Protein lipoylation via exogenous pathway in Oikopleura dioica

Class: Protein modification. Proteins placed by automatic annotation (unreviewed entries).

Other members. Genes: GSOID_T00000160001 (E4WQU2)
